Organism: Rattus norvegicus (translated from human by orthology)

Regulation collected from pathway and interaction resources:
Arid3a acts on [this gene product] [SPIKE; PMID 12193717]
Foxp3 regulates transcription of [this gene product] [HTRIdb; PMID 20554955]
Transcription factors without a cited paper, each regulates transcription of [this gene product]: Arid3a [TFe, DoRothEA confidence A]

Target: ENSRNOG00000065406
Identifier: A0A8I6GL55